Propanoate metabolism in Pseudogulbenkiania sp. (strain NH8B)
Subsystem of Path2Models BMID000000141975, a genome-scale metabolic model of Pseudogulbenkiania sp. (strain NH8B). It holds 19 reactions and 28 genes.
The model assigns no subsystems; reactions are grouped by the KEGG pathway of their KEGG reaction, so a group may be only a fragment of its pathway. Arrows are two-way because the pipeline did not curate directions.

reaction | equation | compartment | EC | gene rule | PMID
MNXR341_i: Acetyl-CoA:acetyl-CoA C-acetyltransferase | CoA + acetoacetyl-CoA(4-) <=> 2 acetyl-CoA(4-) | intracellular | 2.3.1.16, 2.3.1.9 | NH8B_1485 or NH8B_2008 or NH8B_2779 | -
MNXR3607_i: 3-Oxopropanoate:NAD+ oxidoreductase (decarboxylating, CoA-acetylating) | CoA + 3-oxopropanoate + NAD(+) <=> NADH(2-) + CO(2) + acetyl-CoA(4-) | intracellular | 1.2.1.-, 1.2.1.18, 1.2.1.27 | NH8B_0700 or NH8B_1763 | -
MNXR5704_i: 3-Oxopropanoate:NADP+ oxidoreductase (decarboxylating, CoA-acetylating) | CO(2) + acetyl-CoA(4-) + NADPH <=> CoA + 3-oxopropanoate + NADP(+) | intracellular | 1.2.1.-, 1.2.1.18 | NH8B_0700 or NH8B_1763 | -
MNXR738_i: L-Alanine:3-oxopropanoate aminotransferase | 3-oxopropanoate + L-alanine zwitterion <=> beta-alanine zwitterion + pyruvate | intracellular | 2.6.1.18 | NH8B_0698 or NH8B_0450 | -
MNXR32735_i: beta-alanine:2-oxoglutarate aminotransferase | 3-oxopropanoate + L-glutamate <=> beta-alanine zwitterion + 2-oxoglutarate | intracellular | 2.6.1.19, 2.6.1.55 | NH8B_0450 or NH8B_0698 | -
MNXR3442_i: (2S,3R)-3-hydroxybutane-1,2,3-tricarboxylate pyruvate-lyase (succinate-forming) | pyruvate + succinate(2-) <=> (2S,3R)-3-hydroxybutane-1,2,3-tricarboxylate | intracellular | 4.1.3.30 | NH8B_1570 | -
MNXR3548_i: (2S,3R)-3-Hydroxybutane-1,2,3-tricarboxylate hydro-lyase | (2S,3R)-3-hydroxybutane-1,2,3-tricarboxylate <=> (Z)-but-2-ene-1,2,3-tricarboxylate + H2O | intracellular | 4.2.1.99 | NH8B_2430 | -
MNXR3440_i: 2-Hydroxybutane-1,2,3-tricarboxylate hydro-lyase | (2R,3S)-2-methylcitrate <=> (Z)-but-2-ene-1,2,3-tricarboxylate + H2O | intracellular | 4.2.1.79 | NH8B_1566 | -
MNXR8994_i: 3-oxopropanoate:NADP+ oxidoreductase (CoA-malonylating) | H(+) + malonyl-CoA(5-) + NADPH <=> CoA + 3-oxopropanoate + NADP(+) | intracellular | 1.2.1.-, 1.2.1.18, 1.2.1.75 | NH8B_0700 or NH8B_1763 | -
MNXR358_i: Acetyl-CoA:carbon-dioxide ligase (ADP-forming) | H(+) + malonyl-CoA(5-) + ADP + phosphate <=> acetyl-CoA(4-) + ATP + bicarbonate | intracellular | 6.4.1.2 | NH8B_1503 or NH8B_2608 or NH8B_3390 or NH8B_3391 or NH8B_3894 | -
MNXR3609_i: (S)-Methylmalonate semialdehyde:NAD+ oxidoreductase (CoA-propanoylating) | CoA + NAD(+) + (S)-methylmalonate semialdehyde <=> NADH(2-) + CO(2) + propionyl-CoA(4-) | intracellular | 1.2.1.27 | NH8B_0700 or NH8B_1763 | -
MNXR15324_i: 3-Oxopropanoate:NAD+ oxidoreductase (decarboxylating, CoA-acetylating) | H(+) + NADH(2-) + (R)-methylmalonyl-CoA(5-) <=> CoA + NAD(+) + (S)-methylmalonate semialdehyde | intracellular | 1.2.1.18 | NH8B_0700 or NH8B_1763 | -
MNXR4501_i: propanoyl-CoA:phosphate propanoyltransferase | CoA + propanoyl phosphate <=> propionyl-CoA(4-) + phosphate | intracellular | 2.3.1.8, 2.3.1.n10 | NH8B_0722 or NH8B_1597 or NH8B_1634 | -
MNXR5630_i: Propionyladenylate:CoA propionyltransferase | H(+) + AMP + propionyl-CoA(4-) <=> CoA + propanoyl-AMP(1-) | intracellular | 6.2.1.1, 6.2.1.17 | NH8B_0214 or NH8B_1762 or NH8B_2199 or NH8B_2257 or NH8B_2997 | -
MNXR5887_i: ATP:propanoate adenylyltransferase | H(+) + ATP + propionate <=> diphosphate(3-) + propanoyl-AMP(1-) | intracellular | 2.8.3.1, 6.2.1.1, 6.2.1.17 | NH8B_0214 or NH8B_1762 or NH8B_2199 or NH8B_2257 or NH8B_2997 | -
MNXR3444_i: propanoyl-CoA:oxaloacetate C-propanoyltransferase (thioester-hydrolysing, 1-carboxyethyl-forming) | H2O + oxaloacetate + propionyl-CoA(4-) <=> H(+) + (2R,3S)-2-methylcitrate + CoA | intracellular | 2.3.3.5, 4.1.3.31 | NH8B_1569 | -
MNXR4375_i: ATP:propanoate phosphotransferase | ATP + propionate <=> propanoyl phosphate + ADP | intracellular | 2.7.2.1, 2.7.2.15 | NH8B_0721 or NH8B_1598 | -
MNXR4958_i: Succinate:CoA ligase (ADP-forming) | ADP + phosphate + succinyl-CoA(5-) <=> CoA + succinate(2-) + ATP | intracellular | 6.2.1.4, 6.2.1.5 | NH8B_1015 or NH8B_1016 | -
MNXR55927_i: Succinate:CoA ligase (GDP-forming) | H(+) + CoA + succinate(2-) + GTP <=> GDP(2-) + phosphate + succinyl-CoA(5-) | intracellular | 6.2.1.4 | NH8B_1015 or NH8B_1016 | -

Genes: NH8B_1015, NH8B_1016, NH8B_1485, NH8B_2008, NH8B_2779, NH8B_0700, NH8B_1763, NH8B_0698, NH8B_0450, NH8B_1503, NH8B_2608, NH8B_3390, NH8B_3391, NH8B_3894, NH8B_0722, NH8B_1597, NH8B_1634, NH8B_1566, NH8B_2430, NH8B_0214, NH8B_1762, NH8B_2199, NH8B_2257, NH8B_2997, NH8B_0721, NH8B_1598, NH8B_1570, NH8B_1569